EMBL GEMs Neisseria weaveri NCTC13585: Methylglyoxal Metabolism
Organism: Neisseria weaveri NCTC13585
4 reactions and 3 genes.
The model file names no subsystems; reactions are grouped by the subsystem or pathway that their identifiers have in BiGG, VMH, KEGG or MetaCyc, so a group may be only a fragment of its pathway.

1. Methylglyoxal synthase (MGSA), EC 4.2.3.3
   Dihydroxyacetone phosphate => Methylglyoxal + Phosphate  (cytosol)
   Genes: none (spontaneous)

2. L-Lactaldehyde:NADP+ 1-oxidoreductase (LALDO3), EC 1.2.1.49
   H+ + Methylglyoxal + Nicotinamide adenine dinucleotide phosphate - reduced => L-Lactaldehyde + Nicotinamide adenine dinucleotide phosphate  (cytosol)

3. Lactoylglutathione lyase (LGTHL), EC 4.4.1.5
   Reduced glutathione + Methylglyoxal => (R)-S-Lactoylglutathione  (cytosol)
   Genes: WP_036494333.1

4. Hydroxyacylglutathione hydrolase (GLYOX), EC 3.1.2.6
   H2O + (R)-S-Lactoylglutathione => Reduced glutathione + H+ + D-Lactate  (cytosol)
   Genes: WP_004282392.1 or WP_004285525.1